Tyrosine, Tryptophan, and Phenylalanine Metabolism in Bacillus circulans NBRC 13626
Subsystem of EMBL GEMs Bacillus circulans NBRC 13626, a genome-scale metabolic model of Bacillus circulans NBRC 13626. It holds 19 reactions and 23 genes.
The model file names no subsystems; reactions are grouped by the subsystem or pathway that their identifiers have in BiGG, VMH, KEGG or MetaCyc, so a group may be only a fragment of its pathway.

- D-Erythrose 4-phosphate + H2O + Phosphoenolpyruvate -> 2-Dehydro-3-deoxy-D-arabino-heptonate 7-phosphate + Phosphate in the cytosol. 3-deoxy-D-arabino-heptulosonate 7-phosphate synthetase (EC 2.5.1.54), encoded by FOC77_RS19150.
- 2-Dehydro-3-deoxy-D-arabino-heptonate 7-phosphate -> 3-Dehydroquinate + Phosphate in the cytosol. 3-dehydroquinate synthase (EC 4.2.3.4), encoded by aroB.
- 3-Dehydroquinate -> 3-Dehydroshikimate + H2O in the cytosol. 3-dehydroquinate dehydratase, irreversible (EC 4.2.1.10), encoded by aroD.
- 3-Dehydroshikimate + H+ + NADPH <-> NADP+ + Shikimate in the cytosol. Shikimate dehydrogenase (EC 1.1.1.282), encoded by aroE.
- ATP + Shikimate -> ADP + H+ + Shikimate 5-phosphate in the cytosol. Shikimate kinase (EC 2.7.1.71), encoded by FOC77_RS20350.
- Phosphoenolpyruvate + Shikimate 5-phosphate <-> 5-O-(1-Carboxyvinyl)-3-phosphoshikimate + Phosphate in the cytosol. 3-phosphoshikimate 1-carboxyvinyltransferase (EC 2.5.1.19), encoded by aroA.
- 5-O-(1-Carboxyvinyl)-3-phosphoshikimate -> Chorismate + Phosphate in the cytosol. Chorismate synthase (EC 4.2.3.5), encoded by aroC.
- Chorismate + L-Glutamine -> Anthranilate + L-Glutamate + H+ + Pyruvate in the cytosol. Anthranilate synthase (EC 4.1.3.27), encoded by trpD or FOC77_RS09575 or (trpE and FOC77_RS14545).
- Anthranilate + 5-Phospho-alpha-D-ribose 1-diphosphate -> Diphosphate + N-(5-Phospho-D-ribosyl)anthranilate in the cytosol. Anthranilate phosphoribosyltransferase (EC 2.4.2.18), encoded by trpD.
- N-(5-Phospho-D-ribosyl)anthranilate -> 1-(2-Carboxyphenylamino)-1-deoxy-D-ribulose 5-phosphate in the cytosol. Phosphoribosylanthranilate isomerase (irreversible) (EC 5.3.1.24), encoded by FOC77_RS14530.
- 1-(2-Carboxyphenylamino)-1-deoxy-D-ribulose 5-phosphate + H+ -> C'-(3-Indolyl)-glycerol 3-phosphate + CO2 + H2O in the cytosol. Indole-3-glycerol-phosphate synthase (EC 4.1.1.48), encoded by trpC.
- C'-(3-Indolyl)-glycerol 3-phosphate + L-Serine -> Glyceraldehyde 3-phosphate + H2O + L-Tryptophan in the cytosol. Tryptophan synthase (indoleglycerol phosphate) (EC 4.2.1.20), encoded by trpA and trpB.
- C'-(3-Indolyl)-glycerol 3-phosphate -> Glyceraldehyde 3-phosphate + Indole in the cytosol. Tryptophan synthase (indoleglycerol phosphate) (EC 4.2.1.20), encoded by trpA.
- Indole + L-Serine -> H2O + L-Tryptophan in the cytosol. Tryptophan synthase (indole) (EC 4.2.1.20), encoded by trpB.
- 2-Oxoglutarate + L-Phenylalanine <-> L-Glutamate + Phenylpyruvate in the cytosol. Phenylalanine transaminase (EC 2.6.1.9), encoded by hisC or pdxR or FOC77_RS20445 or hisH or pdxR.
- 2-Oxoglutarate + L-Tyrosine <-> 3-(4-Hydroxyphenyl)pyruvate + L-Glutamate in the cytosol. Tyrosine transaminase (EC 2.6.1.1, 2.6.1.5, 2.6.1.57), encoded by hisC or hisH or pdxR.
- Chorismate -> Prephenate in the cytosol. Chorismate mutase (EC 5.4.99.5), encoded by aroH or FOC77_RS18225 or FOC77_RS19150.
- NAD+ + Prephenate -> 3-(4-Hydroxyphenyl)pyruvate + CO2 + NADH in the cytosol. Prephenate dehydrogenase (EC 1.3.1.12), encoded by FOC77_RS15835.
- H+ + Prephenate -> CO2 + H2O + Phenylpyruvate in the cytosol. Prephenate dehydratase (EC 4.2.1.91), encoded by pheA.